Organism: Desulfofundulus thermobenzoicus. Proteins placed by automatic annotation (unreviewed entries).

Member: phosphate propanoyltransferase (EC 2.3.1.222). Genes: pduL (GFC01_13815, A0A6N7IUU0)
  propanoyl-CoA + phosphate = propanoyl phosphate + CoA [RHEA:28046]

Pathway: 1,2-propanediol degradation (polyol metabolism) in Desulfofundulus thermobenzoicus.
